Organism: Hydrogenophaga pseudoflava. Proteins placed by automatic annotation (unreviewed entries).

Member: thymidylate synthase (EC 2.1.1.45). Genes: thyA (HPF_17095, A0A4V1ABW8)
  dUMP + (6R)-5,10-methylene-5,6,7,8-tetrahydrofolate = 7,8-dihydrofolate + dTMP [RHEA:12104]

Pathway: dTTP biosynthesis (pyrimidine metabolism) in Hydrogenophaga pseudoflava.
